Protein biosynthesis > ribosome biogenesis > small ribosomal subunit (SSU) > SSU proteome > component RPS16
Chenopodium quinoa, MapMan bin assignment (PLAZA 5.0)

Identifier: 17.1.3.1.18
Parent bin: Protein biosynthesis > ribosome biogenesis > small ribosomal subunit (SSU) > SSU proteome

Genes assigned to this bin (4):
LOC110700479, LOC110707302, AUR62031065, AUR62024465
